A KEGG organism pathway
Organism: Gordonia amicalis (Prokaryotes > Bacteria > Actinomycetota > Gordonia)
Genes are placed on KEGG's reference pathway by orthology. The organism may not use every step.

## Reaction sequence 1
(1) Phosphoenolpyruvate + CO2 => Oxaloacetate. Orthophosphate + Oxaloacetate <=> H2O + Phosphoenolpyruvate + CO2 (R00345, EC 4.1.1.31). Catalysed by phosphoenolpyruvate carboxylase: ppc (IHQ52_15980).
(2) Oxaloacetate => (S)-Malate. (S)-Malate + NAD+ <=> Oxaloacetate + NADH + H+ (R00342, EC 1.1.1.37). Catalysed by malate dehydrogenase: IHQ52_13600.

## Reaction sequence 2 (genes listed for only part of it)
(1) CO2 + D-Ribulose 1,5-bisphosphate => 3-Phospho-D-glycerate. Reaction R00024. No gene is listed for this step.
(2) 3-Phospho-D-glycerate => 3-Phospho-D-glyceroyl phosphate. ATP + 3-Phospho-D-glycerate <=> ADP + 3-Phospho-D-glyceroyl phosphate (R01512, EC 2.7.2.3). Catalysed by phosphoglycerate kinase: IHQ52_15995.
(3) 3-Phospho-D-glyceroyl phosphate => D-Glyceraldehyde 3-phosphate. D-Glyceraldehyde 3-phosphate + Orthophosphate + NAD+ <=> 3-Phospho-D-glyceroyl phosphate + NADH + H+ (R01061, EC 1.2.1.12). Catalysed by glyceraldehyde 3-phosphate dehydrogenase (phosphorylating): gap (IHQ52_16000).
(4) D-Glyceraldehyde 3-phosphate <=> Glycerone phosphate (R01015, EC 5.3.1.1). Catalysed by triosephosphate isomerase (TIM): tpiA (IHQ52_15990).
(5) D-Glyceraldehyde 3-phosphate + Glycerone phosphate => D-Fructose 1,6-bisphosphate. D-Fructose 1,6-bisphosphate <=> Glycerone phosphate + D-Glyceraldehyde 3-phosphate (R01068, EC 4.1.2.13). Catalysed by fructose-bisphosphate aldolase, class II: fbaA (IHQ52_23360).
(6) D-Fructose 1,6-bisphosphate => D-Fructose 6-phosphate. D-Fructose 1,6-bisphosphate + H2O <=> D-Fructose 6-phosphate + Orthophosphate (R00762, EC 3.1.3.11). Catalysed by fructose-1,6-bisphosphatase II: glpX (IHQ52_11080).
(7) D-Fructose 6-phosphate + D-Glyceraldehyde 3-phosphate <=> D-Erythrose 4-phosphate + D-Xylulose 5-phosphate (R01067, EC 2.2.1.1). Catalysed by transketolase: tkt (IHQ52_15950).
(8) D-Erythrose 4-phosphate + Glycerone phosphate => Sedoheptulose 1,7-bisphosphate. Sedoheptulose 1,7-bisphosphate <=> Glycerone phosphate + D-Erythrose 4-phosphate (R01829, EC 4.1.2.13). Catalysed by fructose-bisphosphate aldolase, class II: fbaA.
(9) From the product of step 7: D-Erythrose 4-phosphate + D-Fructose 6-phosphate => Sedoheptulose 7-phosphate + D-Glyceraldehyde 3-phosphate. Sedoheptulose 7-phosphate + D-Glyceraldehyde 3-phosphate <=> D-Erythrose 4-phosphate + D-Fructose 6-phosphate (R08575, EC 2.2.1.2). Catalysed by transaldolase: tal (IHQ52_15955).
(10) From the product of step 8: Sedoheptulose 1,7-bisphosphate => Sedoheptulose 7-phosphate. Reaction R01845. No gene is listed for this step.
(11) Sedoheptulose 7-phosphate + D-Glyceraldehyde 3-phosphate <=> D-Ribose 5-phosphate + D-Xylulose 5-phosphate (R01641, EC 2.2.1.1). Catalysed by transketolase: tkt.
(12) D-Ribose 5-phosphate <=> D-Ribulose 5-phosphate (R01056, EC 5.3.1.6). Catalysed by ribose 5-phosphate isomerase B: IHQ52_17775.
(13) From the product of step 11: D-Xylulose 5-phosphate => D-Ribulose 5-phosphate. D-Ribulose 5-phosphate <=> D-Xylulose 5-phosphate (R01529, EC 5.1.3.1). Catalysed by ribulose-phosphate 3-epimerase: rpe (IHQ52_16050).
(14) D-Ribulose 5-phosphate => D-Ribulose 1,5-bisphosphate. Reaction R01523. No gene is listed for this step.

## Further reactions
- Pyruvate => Phosphoenolpyruvate. ATP + Pyruvate + Orthophosphate <=> AMP + Phosphoenolpyruvate + Diphosphate (R00206, EC 2.7.9.1). Catalysed by pyruvate, orthophosphate dikinase: IHQ52_00745, IHQ52_14940.

This pathway is Carbon fixation in photosynthetic organisms - Gordonia amicalis.
KEGG pathway gami00710
Class: Metabolism > Energy metabolism

## Modules complete in this genome
- CAM (Crassulacean acid metabolism), dark (M00168)
